Lipid metabolism > glycerolipid biosynthesis > cardiolipin > cardiolipin synthase
Setaria viridis, MapMan bin assignment (PLAZA 5.0)

Identifier: 5.2.8.1
Parent bin: Lipid metabolism > glycerolipid biosynthesis > cardiolipin

Genes assigned to this bin (1):
- LOC117854559 (CDP-diacylglycerol--glycerol-3-phosphate 3-phosphatidyltransferase 1, chloroplastic)
